Ribosome - Bacillus safensis
KEGG pathway bsaf03010
Organism: Bacillus safensis (Prokaryotes > Bacteria > Bacilli > Bacillus)
Derived from the reference map by orthology, which does not show that the pathway is active here.
Class: Genetic Information Processing > Translation

Genes
* BSL056_11300: 30S ribosomal protein S1 [K02945]
* BSL056_08035: 30S ribosomal protein S2 [K02967]
* BSL056_00770: 30S ribosomal protein S3 [K02982]
* BSL056_14750: 30S ribosomal protein S4 [K02986]
* BSL056_00825: 30S ribosomal protein S5 [K02988]
* BSL056_20225: 30S ribosomal protein S6 [K02990]
* BSL056_00715: 30S ribosomal protein S7 [K02992]
* BSL056_00810: 30S ribosomal protein S8 [K02994]
* BSL056_00915: 30S ribosomal protein S9 [K02996]
* BSL056_00735: 30S ribosomal protein S10 [K02946]
* BSL056_00875: 30S ribosomal protein S11 [K02948]
* BSL056_00710: 30S ribosomal protein S12 [K02950]
* BSL056_00870: 30S ribosomal protein S13 [K02952]
* BSL056_18225: 30S ribosomal protein S14 [K02954]
* rpsN (BSL056_00805): 30S ribosomal protein S14 [K02954]
* BSL056_08155: 30S ribosomal protein S15 [K02956]
* BSL056_07780: 30S ribosomal protein S16 [K02959]
* BSL056_00785: 30S ribosomal protein S17 [K02961]
* BSL056_20215: 30S ribosomal protein S18 [K02963]
* BSL056_00760: 30S ribosomal protein S19 [K02965]
* BSL056_12630: 30S ribosomal protein S20 [K02968]
* BSL056_12560: 30S ribosomal protein S21 [K02970]
* BSL056_00675: 50S ribosomal protein L1 [K02863]
* BSL056_00755: 50S ribosomal protein L2 [K02886]
* BSL056_00740: 50S ribosomal protein L3 [K02906]
* BSL056_00745: 50S ribosomal protein L4 [K02926]
* BSL056_00800: 50S ribosomal protein L5 [K02931]
* BSL056_00815: 50S ribosomal protein L6 [K02933]
* BSL056_00685: 50S ribosomal protein L7/L12 [K02935]
* BSL056_20150: 50S ribosomal protein L9 [K02939]
* BSL056_00680: 50S ribosomal protein L10 [K02864]
* BSL056_00670: 50S ribosomal protein L11 [K02867]
* BSL056_00910: 50S ribosomal protein L13 [K02871]
* BSL056_00790: 50S ribosomal protein L14 [K02874]
* BSL056_00835: 50S ribosomal protein L15 [K02876]
* BSL056_00775: 50S ribosomal protein L16 [K02878]
* BSL056_00885: 50S ribosomal protein L17 [K02879]
* BSL056_00820: 50S ribosomal protein L18 [K02881]
* BSL056_07805: 50S ribosomal protein L19 [K02884]
* BSL056_14360: 50S ribosomal protein L20 [K02887]
* BSL056_13345: 50S ribosomal protein L21 [K02888]
* BSL056_00765: 50S ribosomal protein L22 [K02890]
* BSL056_00750: 50S ribosomal protein L23 [K02892]
* BSL056_00795: 50S ribosomal protein L24 [K02895]
* BSL056_00335: 50S ribosomal protein L25/general stress protein Ctc [K02897]
* BSL056_13335: 50S ribosomal protein L27 [K02899]
* BSL056_07700: 50S ribosomal protein L28 [K02902]
* BSL056_00780: 50S ribosomal protein L29 [K02904]
* BSL056_00830: 50S ribosomal protein L30 [K02907]
* BSL056_15260: 50S ribosomal protein L31 [K02909]
* BSL056_18410: 50S ribosomal protein L31 [K02909]
* BSL056_07295: 50S ribosomal protein L32 [K02911]
* BSL056_12295: 50S ribosomal protein L33 [K02913]
* BSL056_18215: 50S ribosomal protein L33 [K02913]
* BSL056_00655: 50S ribosomal protein L33 [K02913]
* BSL056_20305: 50S ribosomal protein L34 [K02914]
* BSL056_14365: 50S ribosomal protein L35 [K02916]
* BSL056_00865: 50S ribosomal protein L36 [K02919]
* BSL056_00705: 50S ribosomal protein L7 [K07590]
* BSL056_02860: 16S ribosomal RNA [K01977]
* BSL056_00170: 16S ribosomal RNA [K01977]
* BSL056_00040: 16S ribosomal RNA [K01977]
* BSL056_00500: 16S ribosomal RNA [K01977]
* BSL056_15445: 16S ribosomal RNA [K01977]
* BSL056_04295: 16S ribosomal RNA [K01977]
* BSL056_00560: 16S ribosomal RNA [K01977]
* BSL056_00970: 16S ribosomal RNA [K01977]
* BSL056_00055: 23S ribosomal RNA [K01980]
* BSL056_00975: 23S ribosomal RNA [K01980]
* BSL056_15440: 23S ribosomal RNA [K01980]
* BSL056_00565: 23S ribosomal RNA [K01980]
* BSL056_02865: 23S ribosomal RNA [K01980]
* BSL056_00505: 23S ribosomal RNA [K01980]
* BSL056_04300: 23S ribosomal RNA [K01980]
* BSL056_00185: 23S ribosomal RNA [K01980]
* rrf (BSL056_04305): 5S ribosomal RNA [K01985]
* rrf (BSL056_00190): 5S ribosomal RNA [K01985]
* rrf (BSL056_00510): 5S ribosomal RNA [K01985]
* rrf (BSL056_00570): 5S ribosomal RNA [K01985]
* rrf (BSL056_00980): 5S ribosomal RNA [K01985]
* rrf (BSL056_02870): 5S ribosomal RNA [K01985]
* rrf (BSL056_15435): 5S ribosomal RNA [K01985]
* rrf (BSL056_00060): 5S ribosomal RNA [K01985]
